MapMan bin: RNA biosynthesis > RNA polymerase III-dependent transcription > TFIIIc transcription factor complex > promotor-binding component TFC3
Species: Trifolium pratense
Database: MapMan bin assignment (PLAZA 5.0)
Identifier: 15.4.4.3
Parent bin: RNA biosynthesis > RNA polymerase III-dependent transcription > TFIIIc transcription factor complex

Genes assigned to this bin (2):
- TPR.G25535
- TPR.G14707
